Fatty acid biosynthesis in Sphingobium indicum BiD32

Class: Lipid metabolism. Proteins placed by automatic annotation (unreviewed entries).

Member: enoyl-[acyl-carrier-protein] reductase (NADH) (EC 1.3.1.9). Genes: EBBID32_46650 (N1MTI1)
  a 2,3-saturated acyl-[ACP] + NAD(+) = a (2E)-enoyl-[ACP] + NADH + H(+) [RHEA:10240]
Member: beta-ketoacyl-[acyl-carrier-protein] synthase III (EC 2.3.1.180). Genes: fabH (EBBID32_24850, N1MN42)
  malonyl-[ACP] + acetyl-CoA + H(+) = 3-oxobutanoyl-[ACP] + CO2 + CoA [RHEA:12080]
Member: 3-oxoacyl-[acyl-carrier-protein] reductase (EC 1.1.1.100). Genes: EBBID32_5670 (N1MGA4)
  a (3R)-hydroxyacyl-[ACP] + NADP(+) = a 3-oxoacyl-[ACP] + NADPH + H(+) [RHEA:17397]
Member: beta-ketoacyl-[acyl-carrier-protein] synthase I (EC 2.3.1.41); beta-ketoacyl-[acyl-carrier-protein] synthase II (EC 2.3.1.179). Genes: EBBID32_5710 (N1MHK5)
  a fatty acyl-[ACP] + malonyl-[ACP] + H(+) = a 3-oxoacyl-[ACP] + holo-[ACP] + CO2 [RHEA:22836]
  (9Z)-hexadecenoyl-[ACP] + malonyl-[ACP] + H(+) = 3-oxo-(11Z)-octadecenoyl-[ACP] + holo-[ACP] + CO2 [RHEA:55040]
Other members. Genes: EBBID32_4020 (N1MGI6), acpP (EBBID32_5690, N1MKX1), EBBID32_33510 (N1MUF2)
